A KEGG organism pathway
Organism: Paenibacillus nuruki (Prokaryotes > Bacteria > Bacilli > Paenibacillus)
The steps and any description are KEGG's general ones. This genome's genes are matched to them by orthology.

Interactions and regulation (reference wiring, genes placed by orthology)
beta-Lactam antibiotics inhibits AASFL403_04055 [pbp1b], AASFL403_05990 [pbp2A], the complex of mdtB/bepE/helA + mdtN group (mdtN, mtrC, AASFL403_13970 [acrA], AASFL403_17800 [acrA]) and AASFL403_19410 [abcA].
beta-Lactam antibiotics indirectly activates dppE group (dppE, oppB, oppC, nikD, AASFL403_17615 [oppA]).
dppE group indirectly activates nagZ.

Genes
nagZ (AASFL403_04435): beta-N-acetylhexosaminidase [K01207; EC 3.2.1.52]
dppE (AASFL403_03610): Dipeptide-binding protein DppE [K15580]
AASFL403_17615: Nickel-binding periplasmic protein [K15580]
oppB (AASFL403_03615): Oligopeptide transport system permease protein OppB [K15581]
oppC (AASFL403_03620): Oligopeptide transport system permease protein OppC [K15582]
nikD (AASFL403_09200): Nickel import ATP-binding protein NikD [K15583]
AASFL403_13970: UPF0194 membrane protein [K03585]
mdtN (AASFL403_15365): Multidrug resistance protein MdtN [K03585]
AASFL403_17800: Efflux RND transporter periplasmic adaptor subunit [K03585]
mtrC (AASFL403_19265): Membrane fusion protein MtrC [K03585]
mdtB (AASFL403_06840): Multidrug resistance protein MdtB [K18138]
bepE (AASFL403_13975): Efflux pump membrane transporter BepE [K18138]
helA (AASFL403_17795): Protein HelA [K18138]
AASFL403_19410: Xenobiotic-transporting ATPase [K18104; EC 7.6.2.2]
AASFL403_04055: Penicillin-binding protein 1A [K03693]
AASFL403_05990: Penicillin-binding protein 1A/1B [K12555; EC 2.4.99.28, 3.4.16.4]

Name of this pathway: beta-Lactam resistance - Paenibacillus nuruki
KEGG pathway pnk01501
Class: Human Diseases > Drug resistance: antimicrobial
